Fatty acid biosynthesis in Peteryoungia glycinendophytica

Class: Lipid metabolism. Proteins placed by automatic annotation (unreviewed entries).

Member: enoyl-[acyl-carrier-protein] reductase (NADH) (EC 1.3.1.9). Genes: fabI (FJQ55_04745, A0A504UYM1)
  a 2,3-saturated acyl-[ACP] + NAD(+) = a (2E)-enoyl-[ACP] + NADH + H(+) [RHEA:10240]
Member: beta-ketoacyl-[acyl-carrier-protein] synthase III (EC 2.3.1.180). Genes: fabH (FJQ55_07415, A0A504U6J3)
  malonyl-[ACP] + acetyl-CoA + H(+) = 3-oxobutanoyl-[ACP] + CO2 + CoA [RHEA:12080]
Member: 3-hydroxyacyl-[acyl-carrier-protein] dehydratase (EC 4.2.1.59); trans-2-decenoyl-[acyl-carrier-protein] isomerase (EC 5.3.3.14). Genes: fabA (FJQ55_00755, A0A504U7I6)
  a (3R)-hydroxyacyl-[ACP] = a (2E)-enoyl-[ACP] + H2O [RHEA:13097]
  (3R)-hydroxydecanoyl-[ACP] = (2E)-decenoyl-[ACP] + H2O [RHEA:41860]
  (2E)-decenoyl-[ACP] = (3Z)-decenoyl-[ACP] [RHEA:23568]
Member: 3-oxoacyl-[acyl-carrier-protein] reductase (EC 1.1.1.100). Genes: fabG (FJQ55_06945, A0A504UNJ3)
  a (3R)-hydroxyacyl-[ACP] + NADP(+) = a 3-oxoacyl-[ACP] + NADPH + H(+) [RHEA:17397]
Member: beta-ketoacyl-[acyl-carrier-protein] synthase I (EC 2.3.1.41); beta-ketoacyl-[acyl-carrier-protein] synthase II (EC 2.3.1.179). Genes: fabF (FJQ55_06955, A0A504U6B9)
  a fatty acyl-[ACP] + malonyl-[ACP] + H(+) = a 3-oxoacyl-[ACP] + holo-[ACP] + CO2 [RHEA:22836]
  (9Z)-hexadecenoyl-[ACP] + malonyl-[ACP] + H(+) = 3-oxo-(11Z)-octadecenoyl-[ACP] + holo-[ACP] + CO2 [RHEA:55040]
Other members. Genes: acpP (FJQ55_06950, A0A504UAH1), FJQ55_08005 (A0A504V0A9)
